1,2,4,5-tetrachlorobenzene degradation in Paragemmobacter aquarius
Subsystem of Gemmobacter-aquarius (paromita98/RECONSTRUCTION-OF-GENOME-SCALE-METABOLIC-MODEL), a genome-scale metabolic model of Paragemmobacter aquarius. It holds 4 reactions.

- H+ + O2 + NADH + Trichlorobenzene A -> NAD + 3,4,6-Trichloro-cis-1,2-dihydroxycyclohexa-3,5-diene in the cytosol. rxn04646 (EC 1.14.12.26), no gene assigned.
- H+ + O2 + NADH + Chlorobenzene -> NAD + 3-Chloro-cis-1,2-dihydroxycyclohexa-3,5-diene in the cytosol. rxn04671 (EC 1.14.12.26), no gene assigned.
- H+ + O2 + NADH + 1,3-Dichlorobenzene -> NAD + (1R,2S)-3,5-dichlorocyclohexa-3,5-diene-1,2-diol in the cytosol. RXN-9853 (EC 1.14.12.26), no gene assigned.
- H+ + O2 + NADH + o-Dichlorobenzene -> NAD + (1R,2S)-3,4-dichlorocyclohexa-3,5-diene-1,2-diol in the cytosol. RXN-9878 (EC 1.14.12.26), no gene assigned.